CNDP1
Organism: Homo sapiens
Evidence: text mining, prediction, high-throughput screens or automatic expansion of pathway diagrams; not curated as such by hand
Identifier: Q96KN2
Protein name: Beta-Ala-His dipeptidase

Text-mined or predicted regulation:
- Transcription factors without a cited paper, each regulates transcription of CNDP1: CEBPA, CTCF, E2F4, EGR1, ESR1, ETS1, FOXA1, GATA3, HNF4A, MITF, TFAP2C [PAZAR, DoRothEA confidence D]; GATA2 [JASPAR, PAZAR, DoRothEA confidence C]